# Dct
Organism: Mus musculus (translated from human by orthology)
Evidence: text mining, prediction, high-throughput screens or automatic expansion of pathway diagrams; not curated as such by hand
Identifier: P29812
Protein name: L-dopachrome tautomerase

Text-mined or predicted regulation:
1. Pax3 represses transcription of Dct [GEREDB, TFactS, DoRothEA confidence D; PMID 16857183, 1999537]
2. Creb1 (Cyclic AMP-responsive element-binding protein 1) induces transcription of Dct [TFactS, DoRothEA confidence D; PMID 1999537]
3. Neurod1 (Neurogenic differentiation factor 1) induces transcription of Dct [ExTRI; PMID 9447965]
4. Transcription factors without a cited paper, each regulates transcription of Dct: Atf4 [ReMap, DoRothEA confidence D]; Cebpa, Ctcf, Fos, Foxa1, Gata3, Sox2 [PAZAR, DoRothEA confidence D]